Target: A6K3D0
Organism: Rattus norvegicus (translated from human by orthology)
Evidence: text mining, prediction, high-throughput screens or automatic expansion of pathway diagrams; not curated as such by hand
Identifier: A6K3D0

Text-mined or predicted regulation:
1. Transcription factors without a cited paper, each regulates transcription of A6K3D0: A0A8I5ZMQ8, Foxa1, Mitf, Tfap2c [PAZAR, DoRothEA confidence D]